IAA biosynthesis II

Organism: Medicago truncatula
Source: Plant Reactome R-MTR-1119580; GO: indoleacetic acid conjugate metabolic process (GO:0033473)

Inferred computationally, by protein orthology, from the curated rice pathway; names of forms and residue numbers follow that pathway's proteins.

Parent pathway: Hormone signaling, transport, and metabolism

Steps (the source gives no order):

(1) indole-3-acetyl-ala+H2O->indole-3-acetate+L-alanine
Equation: indole-3-acetyl-ala + H2O -> IAA + L-Ala
Compartment: cytosol
Enzyme or catalyst: IAA-amino acid hydrolase, hydrolase activity, acting on carbon-nitrogen (but not peptide) bonds, in linear amides (EC 3.5.1)
Where:
  indole-3-acetyl-ala = N-(indole-3-acetyl)-L-alanine
  IAA = indole-3-acetic acid
  L-Ala = L-alanine zwitterion
  IAA-amino acid hydrolase = any of LOC11440453, LOC11414033

(2) indole-3-acetyl-leu+H2O->indole-3-acetate+L-leucine
Equation: indole-3-acetyl-leu + H2O -> L-Leu + IAA
Compartment: cytosol
Where:
  indole-3-acetyl-leu = N-(indole-3-acetyl)-L-leucine
  L-Leu = L-leucine zwitterion

Participating genes (2): LOC11414033, LOC11440453